EMBL GEMs Geodermatophilus siccatus DSM 45419: Threonine and Lysine Metabolism
Organism: Geodermatophilus siccatus DSM 45419
13 reactions and 21 genes.
The model file names no subsystems; reactions are grouped by the subsystem or pathway that their identifiers have in BiGG, VMH, KEGG or MetaCyc, so a group may be only a fragment of its pathway.

1. Aspartate kinase (ASPK), EC 2.7.2.4
   L-Aspartate + ATP ⇌ 4-Phospho-L-aspartate + ADP  (cytosol)
   Genes: WP_091218978.1

2. Aspartate-semialdehyde dehydrogenase (ASAD), EC 1.2.1.11
   L-Aspartate 4-semialdehyde + NADP+ + Phosphate ⇌ 4-Phospho-L-aspartate + H+ + NADPH  (cytosol)
   Genes: WP_091218976.1

3. L-allo-threonine dehydrogenase (ATHRDHr), EC 1.1.1.381
   L-Allo-threonine + NADP+ ⇌ L-2-Amino-3-oxobutanoate + H+ + NADPH  (cytosol)
   Genes: WP_091217857.1 or WP_091218226.1

4. Homoserine dehydrogenase (NADPH) (HSDy), EC 1.1.1.3
   L-Homoserine + NADP+ ⇌ L-Aspartate 4-semialdehyde + H+ + NADPH  (cytosol)
   Genes: WP_091212723.1

5. Dihydrodipicolinate synthase (DHDPS)
   L-Aspartate 4-semialdehyde + Pyruvate → 2,3-Dihydrodipicolinate + H+ + 2 H2O  (cytosol)
   Genes: WP_091214037.1 or WP_091218264.1 or WP_091222548.1

6. Dihydrodipicolinate reductase (NADPH) (DHDPRy), EC 1.3.1.26
   2,3-Dihydrodipicolinate + H+ + NADPH → NADP+ + 2,3,4,5-Tetrahydrodipicolinate  (cytosol)
   Genes: WP_091212257.1

7. Tetrahydrodipicolinate succinylase (THDPS), EC 2.3.1.117
   H2O + Succinyl-CoA + 2,3,4,5-Tetrahydrodipicolinate → CoA + N-Succinyl-2-L-amino-6-oxoheptanedioate  (cytosol)
   Genes: WP_091212984.1 or WP_091216408.1

8. Succinyldiaminopimelate transaminase (SDPTA), EC 2.6.1.17
   2-Oxoglutarate + N-Succinyl-LL-2,6-diaminoheptanedioate ⇌ L-Glutamate + N-Succinyl-2-L-amino-6-oxoheptanedioate  (cytosol)
   Genes: WP_091215288.1 or WP_091221077.1

9. Homoserine kinase (HSK), EC 2.7.1.39
   ATP + L-Homoserine → ADP + H+ + O-Phospho-L-homoserine  (cytosol)
   Genes: WP_091212721.1

10. Threonine synthase (THRS), EC 4.2.3.1
   H2O + O-Phospho-L-homoserine → Phosphate + L-Threonine  (cytosol)
   Genes: WP_091213699.1 or WP_091219153.1

11. Succinyl-diaminopimelate desuccinylase (SDPDS), EC 3.5.1.18
   H2O + N-Succinyl-LL-2,6-diaminoheptanedioate → LL-2,6-Diaminoheptanedioate + Succinate  (cytosol)
   Genes: WP_091215290.1 or WP_091218549.1 or WP_091220863.1

12. Diaminopimelate epimerase (DAPE), EC 5.1.1.7
   LL-2,6-Diaminoheptanedioate ⇌ Meso-2,6-Diaminoheptanedioate  (cytosol)
   Genes: WP_091222632.1

13. Diaminopimelate decarboxylase (DAPDC), EC 4.1.1.20
   Meso-2,6-Diaminoheptanedioate + H+ → CO2 + L-Lysine  (cytosol)
   Genes: WP_091212725.1